Clusters of the STRING functional association network
Organism: Drosophila melanogaster
Each line gives the genes, then the name.

Usp30, CG3781, Usp15-31, Usp5, Ubi-p63E, Usp7, Usp39, CG7857, Usp47, scny, Uch, trbd, Usp12-46, DUBAI, CG4080, CG2224, Usp32, CG9062, Phlpp, CG6420, Usp2, Usp16-45 -> Peptidase C19, ubiquitin carboxyl-terminal hydrolase, and Josephin domain DUBs
Usp30, CG3781, Usp15-31, Usp5, Ubi-p63E, Usp7, Usp39, Usp47, scny, Uch, trbd, DUBAI, CG2224, Usp32, Usp2, Usp16-45 -> Peptidase C19, ubiquitin carboxyl-terminal hydrolase, and Josephin domain DUBs
Usp30, CG3781, Usp15-31, Usp5, Ubi-p63E, Usp7, scny, Uch, trbd, CG2224, Usp2 -> Cysteine-type deubiquitinase activity
Usp5, Ubi-p63E, Usp7, CG2224, Usp2 -> Lys48-specific deubiquitinase activity, and Metalloprotease DUBs
ari-2, l(2)dtl, Roc1b, CG8001, ago, SkpD, SkpC, SkpE, SCCRO4, CSN1b, Cul6, APP-BP1, CSN3, Skp2, CSN8, CSN1a, ohgt, CG5961, pic, soti, CSN5, EloB, CSN6, CG1523, Cul5, Cul2, CG9945, Fem-1, EloC, adp, Uba3, CG17059, SkpB, Vhl, CSN7, Socs44A, Cul1, CSN4, SkpA, CG9003, klhl10, CG31855, Cul4, Den1, Cul3, Roc2, SCCRO, Roc1a, Socs16D, slmb, Ppa, UbcE2M, Cand1, FBXO11, DCAF12, alien, CG43089, Nedd8 -> Neddylation, and S-phase kinase-associated protein 1
ari-2, Roc1b, ago, SkpD, SkpC, SkpE, SCCRO4, Cul6, APP-BP1, Skp2, CG5961, soti, EloB, Cul5, Cul2, Fem-1, EloC, Uba3, SkpB, Vhl, Socs44A, Cul1, SkpA, CG9003, klhl10, Den1, Cul3, Roc2, SCCRO, Roc1a, Socs16D, slmb, Ppa, UbcE2M, Cand1, FBXO11, CG43089, Nedd8 -> Mixed, incl. Cullin family protein binding, and Cullin
Roc1b, ago, SkpD, SkpC, SkpE, Cul6, Skp2, CG5961, soti, SkpB, Cul1, SkpA, CG9003, klhl10, Cul3, Roc1a, slmb, Ppa, FBXO11, CG43089 -> Cullin family protein binding, and F-box-like domain superfamily
ago, SkpD, SkpC, Cul6, Skp2, CG5961, Cul1, SkpA, Roc1a, slmb, Ppa, FBXO11, CG43089 -> S-phase kinase-associated protein 1, and F-box-like domain superfamily
ago, SkpD, Cul6, Skp2, SkpA, Roc1a, slmb, CG43089 -> S-phase kinase-associated protein 1, and Negative regulation of glial cell proliferation
SkpC, CG5961, Cul1, Ppa, FBXO11 -> Mixed, incl. F-box-like, and Pectin lyase fold
ari-2, SCCRO4, APP-BP1, EloB, Cul5, Cul2, Fem-1, EloC, Uba3, Vhl, Socs44A, Den1, Roc2, SCCRO, Socs16D, UbcE2M, Cand1, Nedd8 -> Mixed, incl. Protein neddylation, and Cul2-RING ubiquitin ligase complex
betaNACtes3, betaNACtes6, CG4415, bic, Nacalpha, CG11835 -> NAC A/B domain superfamily, and Transcription factor BTF3
ari-2, EloB, Cul5, Cul2, EloC, Vhl, Socs44A, Roc2, Socs16D, Cand1 -> Mixed, incl. VCB complex, and Phosphatidylinositol 3-kinase regulator activity
EloB, Cul2, EloC, Vhl, Socs16D -> VCB complex, and Cul2-RING ubiquitin ligase complex
APP-BP1, Uba3, SCCRO, UbcE2M, Nedd8 -> Protein neddylation
l(2)dtl, CG8001, CSN1b, CSN3, CSN8, CSN1a, ohgt, pic, CSN5, CSN6, CG1523, CG9945, adp, CG17059, CSN7, CSN4, CG31855, Cul4, DCAF12, alien -> COP9 signalosome, and Cul4-RING E3 ubiquitin ligase complex
CSN1b, CSN3, CSN8, CSN1a, CSN5, CSN6, CG17059, CSN7, CSN4, alien -> COP9 signalosome
CSN8, CSN5, CSN6, CSN7, alien -> Signalosome
l(2)dtl, CG8001, ohgt, pic, CG1523, CG9945, adp, CG31855, Cul4, DCAF12 -> Cul4-RING E3 ubiquitin ligase complex
l(2)dtl, pic, CG9945, CG31855, Cul4 -> Cul4-RING E3 ubiquitin ligase complex, and CPSF A subunit region
CG12106, Vlet, CG9951, CG1812, CG17068, CG8202, CG7168, stops, fidipidine, LSm-4, CG34039, lute, CG3104 -> Mixed, incl. COMM domain, and PHR domain superfamily
Vlet, CG9951, CG7168, LSm-4, CG34039 -> COMM domain
CG12106, CG1812, CG17068, stops, CG3104 -> Mixed, incl. PHR domain superfamily, and COMM domain
CG4892, Iru, CG15536, CG8320, CG1598, CG33552, CG7215, CG9853, CG7546, CG14104, Sgt, CG32022 -> Mixed, incl. ER membrane insertion complex, and Protein CDV3
CG1598, CG7215, CG9853, CG7546, Sgt -> ER membrane insertion complex
CG3226, CG15800, sina, bip1, ttk, phyl, sinah -> Mixed, incl. Zinc finger, SIAH-type, and R1/R6 cell differentiation
CG2701, CG30291, CG11414, Uba5, Ltn1, CG16979, poe, Ufd4, Ufl1, obe, CG7694, Regnase-1, CG5862, CG30157, Ufc1, CG12129, Ufm1, Kcmf1, Clbn, ctrip, Ntan1, ash1, tun, puf, roq, Nulp1, Ate1, hyd, CG11710, Ubr1, CG46434 -> Mixed, incl. Protein ufmylation, and RQC complex
CG2701, CG11414, Ltn1, poe, Ufd4, obe, CG7694, Regnase-1, CG12129, Kcmf1, Clbn, ctrip, Ntan1, ash1, tun, puf, roq, Nulp1, Ate1, hyd, CG11710, Ubr1, CG46434 -> Mixed, incl. RQC complex, and Putative zinc finger in N-recognin, a recognition component of the N-end rule pathway
poe, Ufd4, CG7694, Regnase-1, Kcmf1, ctrip, Ntan1, ash1, tun, puf, roq, Ate1, hyd, Ubr1 -> Mixed, incl. Putative zinc finger in N-recognin, a recognition component of the N-end rule pathway, and E3 ubiquitin-protein ligase HECTD1/TRIP12-like
poe, Ufd4, Kcmf1, ctrip, ash1, puf, hyd -> Mixed, incl. Regulation of protein polyubiquitination, and Associated with SET domains
CG11414, Ltn1, Clbn, Nulp1, CG46434 -> RQC complex, and Rescue of stalled ribosome
Srp68, Srp9, Srp19, Srp72, Srp14 -> 7S RNA binding
Uba5, CG16979, Ufl1, Ufc1, Ufm1 -> Protein ufmylation
GCS2alpha, Ost48, Ero1L, prtp, Hsc70-3, CG1924, CG9240, Cnx14D, Uggt, kud, SsRbeta, CG13671, Sec63, CG18132, shv, Ostgamma, Dad1, Trp1, Edem2, CG9302, GCS2beta, CG9257, twr, P58IPK, CG7685, Stt3B, Gp93, Spase12, Cnx99A, CG11110, CG13426, Sec61beta, CG8860, ERp60, OstDelta, rho-5, CG33774, GCS1, Spase22-23, CG33303, CG9662, Edem1, Calr, CG31460, Spase25, wbl, Sec61gamma, CG7556, Herp, l(1)G0320, CaBP1, Sec61alpha, Stt3A, Tapdelta, Pdi, CG5885 -> Protein processing in endoplasmic reticulum, and Signal peptide processing
Ost48, CG9240, kud, SsRbeta, Sec63, Ostgamma, Dad1, Trp1, CG9257, twr, Stt3B, Spase12, CG11110, CG13426, Sec61beta, CG8860, OstDelta, rho-5, CG33774, GCS1, Spase22-23, CG33303, CG9662, CG31460, Spase25, Sec61gamma, l(1)G0320, Sec61alpha, Stt3A, Tapdelta, CG5885 -> Oligosaccharyltransferase complex, and Protein export
Ost48, kud, SsRbeta, Sec63, Ostgamma, Dad1, Trp1, CG9257, Stt3B, CG13426, Sec61beta, CG8860, OstDelta, rho-5, CG33774, GCS1, CG33303, CG9662, Sec61gamma, l(1)G0320, Sec61alpha, Stt3A, Tapdelta, CG5885 -> Oligosaccharyltransferase complex, and Post-translational protein targeting to membrane, translocation
Ost48, kud, Ostgamma, Dad1, Stt3B, OstDelta, CG33774, GCS1, CG33303, CG9662, Stt3A -> Oligosaccharyltransferase complex
Ost48, Ostgamma, Dad1, Stt3B, OstDelta, CG33303 -> Oligosaccharyltransferase complex
SsRbeta, Sec63, Trp1, CG13426, Sec61beta, CG8860, Sec61gamma, l(1)G0320, Sec61alpha, Tapdelta, CG5885 -> Post-translational protein targeting to membrane, translocation, and Protein processing in endoplasmic reticulum
Sec63, Trp1, Sec61beta, Sec61gamma, Sec61alpha -> Post-translational protein targeting to membrane, translocation
